MapMan bin: Photosynthesis > photophosphorylation > chlororespiration > NADH dehydrogenase-like (NDH) complex > electron donor-binding subcomplex E > component NdhV
Species: Saccharum spontaneum
Database: MapMan bin assignment (PLAZA 5.0)
Identifier: 1.1.8.1.5.4
Parent bin: Photosynthesis > photophosphorylation > chlororespiration > NADH dehydrogenase-like (NDH) complex > electron donor-binding subcomplex E

Genes assigned to this bin (2):
- Sspon.02G0034140-1B
- Sspon.02G0034140-2C
